Pentose phosphate pathway in Acidiferrobacter thiooxydans ZJ
Subsystem of EMBL GEMs Acidiferrobacter thiooxydans ZJ, a genome-scale metabolic model of Acidiferrobacter thiooxydans ZJ. It holds 12 reactions and 10 genes.
The model file names no subsystems; reactions are grouped by the subsystem or pathway that their identifiers have in BiGG, VMH, KEGG or MetaCyc, so a group may be only a fragment of its pathway.

- D-Glucose 6-phosphate + Nicotinamide adenine dinucleotide phosphate <=> 6-phospho-D-glucono-1,5-lactone + H+ + Nicotinamide adenine dinucleotide phosphate - reduced in the cytosol. Glucose 6-phosphate dehydrogenase (EC 1.1.1.49), encoded by WP_065971692.1.
- 6-phospho-D-glucono-1,5-lactone + H2O => 6-Phospho-D-gluconate + H+ in the cytosol. 6-phosphogluconolactonase (EC 3.1.1.31), encoded by WP_065968627.1 or WP_083996155.1.
- 6-Phospho-D-gluconate + Nicotinamide adenine dinucleotide phosphate => CO2 + Nicotinamide adenine dinucleotide phosphate - reduced + D-Ribulose 5-phosphate in the cytosol. Phosphogluconate dehydrogenase (EC 1.1.1.44), encoded by WP_065970889.1.
- D-Ribulose 5-phosphate <=> D-Xylulose 5-phosphate in the cytosol. Ribulose 5-phosphate 3-epimerase (EC 5.1.3.1), encoded by WP_065971693.1.
- Alpha-D-Ribose 5-phosphate + D-Xylulose 5-phosphate <=> Glyceraldehyde 3-phosphate + Sedoheptulose 7-phosphate in the cytosol. Transketolase (EC 2.2.1.1), encoded by WP_065971680.1.
- Glyceraldehyde 3-phosphate + Sedoheptulose 7-phosphate <=> D-Erythrose 4-phosphate + D-Fructose 6-phosphate in the cytosol. Transaldolase (EC 2.2.1.2), encoded by WP_083995608.1.
- Sedoheptulose 1,7-bisphosphate <=> Dihydroxyacetone phosphate + D-Erythrose 4-phosphate in the cytosol. Sedoheptulose 1,7-bisphosphate D-glyceraldehyde-3-phosphate-lyase (EC 4.1.2.13), encoded by WP_065971684.1.
- D-Erythrose 4-phosphate + D-Xylulose 5-phosphate <=> D-Fructose 6-phosphate + Glyceraldehyde 3-phosphate in the cytosol. Transketolase (EC 2.2.1.1), encoded by WP_065971680.1.
- ATP + Sedoheptulose 7-phosphate => ADP + H+ + Sedoheptulose 1,7-bisphosphate in the cytosol. Phosphofructokinase (s7p) (EC 2.7.1.11), encoded by WP_065970153.1.
- Alpha-D-Ribose 5-phosphate <=> D-Ribulose 5-phosphate in the cytosol. Ribose-5-phosphate isomerase (EC 5.3.1.6), encoded by WP_065969973.1.
- D-Glucose 6-phosphate <=> Beta D glucose 6 phosphate in the cytosol. Glucose 6 phosphate isomerase (EC 5.3.1.9), no gene assigned.
- Nicotinamide adenine dinucleotide phosphate + Beta D glucose 6 phosphate => 6-phospho-D-glucono-1,5-lactone + H+ + Nicotinamide adenine dinucleotide phosphate - reduced in the cytosol. Beta-D-Glucose-6-phosphate NADP+ 1-oxoreductase (EC 1.1.1.49), encoded by WP_065971692.1.

Genes: WP_065971684.1, WP_065971692.1, WP_065970889.1, WP_065970153.1, WP_065968627.1, WP_083996155.1, WP_065971693.1, WP_065969973.1, WP_083995608.1, WP_065971680.1